Organism: Caloramator mitchellensis. Proteins placed by automatic annotation (unreviewed entries).

Sub-pathway: 5-phospho-alpha-D-ribose 1-diphosphate from D-ribose 5-phosphate (route I)
Step 1 of 1: ribose-phosphate diphosphokinase (EC 2.7.6.1). Genes: prs (ABG79_01443, A0A0R3K182)
  D-ribose 5-phosphate + ATP = 5-phospho-alpha-D-ribose 1-diphosphate + AMP + H(+) [RHEA:15609]

Not placed at a step:
Member: phosphopentomutase (EC 5.4.2.7). Genes: deoB (ABG79_01303, A0A0R3K0P2)
  alpha-D-ribose 1-phosphate = D-ribose 5-phosphate [RHEA:18793]
  2-deoxy-alpha-D-ribose 1-phosphate = 2-deoxy-D-ribose 5-phosphate [RHEA:27658]

Pathway: 5-phospho-alpha-D-ribose 1-diphosphate biosynthesis (metabolic intermediate biosynthesis) in Caloramator mitchellensis.
